MapMan bin: Multi-process regulation > ppGpp (hyperphosphorylated guanylate) signalling > bifunctional ppGpp synthetase and hydrolase (RSH)
Species: Malus domestica
Database: MapMan bin assignment (PLAZA 5.0)
Identifier: 27.13.2
Parent bin: Multi-process regulation > ppGpp (hyperphosphorylated guanylate) signalling

Genes assigned to this bin (2):
- MD09G1181600
- MD17G1168000
